Lipoprotein biosynthesis (signal peptide cleavage) in Mycobacterium ulcerans Agy99

Class: Protein modification. Proteins placed by automatic annotation (unreviewed entries).

Other members. Genes: lspA (MUL_1537, A0PNY0)
